FAD biosynthesis in Homoserinimonas aerilata

Class: Cofactor biosynthesis. Proteins placed by automatic annotation (unreviewed entries).

Sub-pathway: FAD from FMN
Step 1 of 1: FAD synthase (EC 2.7.7.2); riboflavin kinase (EC 2.7.1.26). Genes: FB562_1547 (A0A542YK28)
  FMN + ATP + H(+) = FAD + diphosphate [RHEA:17237]
  riboflavin + ATP = FMN + ADP + H(+) [RHEA:14357]
